Organism: Panicum hallii
Source: MapMan bin assignment (PLAZA 5.0)

Genes assigned to this bin (4):
Pahal.1G341300, Pahal.3G373700, Pahal.2G426100, Pahal.5G434400

MapMan bin: Secondary metabolism > terpenoids > isoprenyl diphosphate biosynthesis > isoprenyl diphosphate synthase (IDS)
Identifier: 9.1.3.3
Parent bin: Secondary metabolism > terpenoids > isoprenyl diphosphate biosynthesis
